# Protein biosynthesis > organelle translation machineries > plastidial ribosome > large subunit proteome > psRPL23 component

Organism: Arabidopsis thaliana
Source: MapMan bin assignment (Mercator4 X4, Ensembl Plants 39)

Genes assigned to this bin (1):
- rpl23 (ribosomal protein L23)

Identifier: 17.6.2.1.21
Parent bin: Protein biosynthesis > organelle translation machineries > plastidial ribosome > large subunit proteome
